A KEGG organism pathway
Organism: Glutamicibacter sp. ZJUTW (Prokaryotes > Bacteria > Actinomycetota > Glutamicibacter)
Genes are placed on KEGG's reference pathway by orthology. The organism may not use every step.

## Reaction sequence 1 (genes listed for only part of it)
Step 1: L-Glutamate => L-Glutamyl-tRNA(Glu). tRNA(Glu) + L-Glutamate + ATP <=> L-Glutamyl-tRNA(Glu) + Diphosphate + AMP (R05578, EC 6.1.1.17). Catalysed by glutamyl-tRNA synthetase: F0M17_01550, F0M17_07235.
Step 2: L-Glutamyl-tRNA(Glu) => (S)-4-Amino-5-oxopentanoate. L-Glutamyl-tRNA(Glu) + NADPH + H+ <=> (S)-4-Amino-5-oxopentanoate + tRNA(Glu) + NADP+ (R04109, EC 1.2.1.70). Catalysed by glutamyl-tRNA reductase: F0M17_10785.
Step 3: (S)-4-Amino-5-oxopentanoate => 5-Aminolevulinate. 5-Aminolevulinate <=> (S)-4-Amino-5-oxopentanoate (R02272, EC 5.4.3.8). Catalysed by glutamate-1-semialdehyde 2,1-aminomutase: hemL (F0M17_10745).
Step 4: 5-Aminolevulinate => Porphobilinogen. 2 5-Aminolevulinate <=> Porphobilinogen + 2 H2O (R00036, EC 4.2.1.24). Catalysed by porphobilinogen synthase: hemB (F0M17_10750).
Step 5: Porphobilinogen => Hydroxymethylbilane. 4 Porphobilinogen + H2O <=> Hydroxymethylbilane + 4 Ammonia (R00084, EC 2.5.1.61). Catalysed by hydroxymethylbilane synthase: hemC (F0M17_10760).
Step 6: Hydroxymethylbilane => Uroporphyrinogen III. Hydroxymethylbilane <=> Uroporphyrinogen III + H2O (R03165, EC 4.2.1.75). Catalysed by uroporphyrinogen-III synthase: F0M17_10755, F0M17_13465.
Step 7: Uroporphyrinogen III => Coproporphyrinogen III. Uroporphyrinogen III <=> Coproporphyrinogen III + 4 CO2 (R03197, EC 4.1.1.37). Catalysed by uroporphyrinogen decarboxylase: hemE (F0M17_10780).
Step 8: Coproporphyrinogen III => Protoporphyrinogen IX. Reaction R03220 or R06895. No gene is listed for this step.
Step 9: Protoporphyrinogen IX => Protoporphyrin. Protoporphyrinogen IX + 3 Oxygen <=> Protoporphyrin + 3 Hydrogen peroxide (R03222, EC 1.3.3.4). Catalysed by protoporphyrinogen/coproporphyrinogen III oxidase: hemG (F0M17_10775).
Step 10: Protoporphyrin => Heme. Protoporphyrin + Fe2+ <=> Heme + 2 H+ (R00310, EC 4.98.1.1). Catalysed by protoporphyrin/coproporphyrin ferrochelatase: F0M17_01470, F0M17_10765.

## Reaction sequence 2 (genes listed for only part of it)
Step 1: L-Glutamyl-tRNA(Glu) => (S)-4-Amino-5-oxopentanoate. Reaction R04109 (F0M17_10785), as in step 2 of reaction sequence 1.
Step 2: (S)-4-Amino-5-oxopentanoate => 5-Aminolevulinate. Reaction R02272 (hemL), as in step 3 of reaction sequence 1.
Step 3: 5-Aminolevulinate => Porphobilinogen. Reaction R00036 (hemB), as in step 4 of reaction sequence 1.
Step 4: Porphobilinogen => Hydroxymethylbilane. Reaction R00084 (hemC), as in step 5 of reaction sequence 1.
Step 5: Hydroxymethylbilane => Uroporphyrinogen III. Reaction R03165 (F0M17_10755, F0M17_13465), as in step 6 of reaction sequence 1.
Step 6: Uroporphyrinogen III => Coproporphyrinogen III. Reaction R03197 (hemE), as in step 7 of reaction sequence 1.
Step 7: Coproporphyrinogen III => Coproporphyrin III. Coproporphyrinogen III + 3 Oxygen <=> Coproporphyrin III + 3 Hydrogen peroxide (R04178, EC 1.3.3.15). Catalysed by protoporphyrinogen/coproporphyrinogen III oxidase: hemG.
Step 8: Coproporphyrin III => Fe-coproporphyrin III. Fe-coproporphyrin III + 2 H+ <=> Coproporphyrin III + Fe2+ (R11329, EC 4.99.1.9). Catalysed by protoporphyrin/coproporphyrin ferrochelatase: F0M17_01470, F0M17_10765.
Step 9: Fe-coproporphyrin III => Heme. Reaction R11522. No gene is listed for this step.

## Further reactions
Uroporphyrinogen III => Precorrin 2. 2 S-Adenosyl-L-methionine + Uroporphyrinogen III <=> 2 S-Adenosyl-L-homocysteine + Precorrin 2 (R03194, EC 2.1.1.107). Catalysed by uroporphyrin-III C-methyltransferase: cobA (F0M17_09245), cobA (F0M17_13460).
Uroporphyrinogen I => Coproporphyrinogen I. Uroporphyrinogen I <=> Coproporphyrinogen I + 4 CO2 (R04972, EC 4.1.1.37). Catalysed by uroporphyrinogen decarboxylase: hemE.
Heme => Heme O. Heme + H2O + trans,trans-Farnesyl diphosphate <=> Heme O + Diphosphate (R07411, EC 2.5.1.141). Catalysed by heme o synthase: F0M17_09520.
Heme O => Heme A. Heme O + H2O + 2 Acceptor <=> Heme A + 2 Reduced acceptor (R07412, EC 1.17.99.9). Catalysed by heme a synthase: F0M17_03980, F0M17_09515.

The pathway described above: Porphyrin metabolism - Glutamicibacter sp. ZJUTW
KEGG pathway glu00860
Class: Metabolism > Metabolism of cofactors and vitamins

Porphyrins are a group of chemical compounds with the backbone ring structure consisting of four linked pyrrole units. Metal complexes of porphyrins, as well as those of corrinoids with the one-carbon shorter ring structure, play important biological roles. They include iron-containing heme, magnesium-containing chlorophyll, nickel-containing coenzyme F430 and cobalt-containing cobamide (such as vitamin B12 coenzyme) as shown in this map.
